One subsystem of Lactobacillus rogosae strain ATCC 27753 (Tjmoutinho/Lactobacillus), a genome-scale metabolic model of [Lactobacillus] rogosae: 3 reactions and 5 genes.
The model file names no subsystems; reactions are grouped by the subsystem or pathway that their identifiers have in BiGG, VMH, KEGG or MetaCyc, so a group may be only a fragment of its pathway.

1. ATP:D-fructose-6-phosphate 1-phosphotransferase, EC 2.7.1.11
   ATP + D-fructose-6-phosphate ⇌ ADP + H+ + D-fructose-1,6-bisphosphate  (cytosol)
   Genes: 706562_._3_._peg_._1429 or 706562_._3_._peg_._749

2. D-Fructose-1,6-bisphosphate 1-phosphohydrolase, EC 3.1.3.11
   H2O + D-fructose-1,6-bisphosphate → Phosphate + D-fructose-6-phosphate  (cytosol)
   Genes: 706562_._3_._peg_._1527

3. D-fructose-1,6-bisphosphate D-glyceraldehyde-3-phosphate-lyase (glycerone-phosphate-forming), EC 4.1.2.13
   D-fructose-1,6-bisphosphate ⇌ Glycerone-phosphate + Glyceraldehyde3-phosphate  (cytosol)
   Genes: 706562_._3_._peg_._1652 or 706562_._3_._peg_._2264

Subsystem: Methane metabolism